CHRNA5: predicted functional interactions
Reactome functional interaction network. Organism: Homo sapiens.

CHRNA5 has a predicted functional interaction (classifier score) with CHRNA2 (0.89), CHRNA4 (0.91), CHRNB3 (0.89), CHRND (0.96), CHRNE (0.91), CHRNG (0.91).